One subsystem of 2742142.6 (emmamglass/ProbioticsAndWomensHealth), a genome-scale metabolic model of Staphylococcus singaporensis: 5 reactions and 6 genes.
The model file names no subsystems; reactions are grouped by the subsystem or pathway that their identifiers have in BiGG, VMH, KEGG or MetaCyc, so a group may be only a fragment of its pathway.
The model names genes by KEGG entries, such as suh:SAMSHR1132_07810. These are probably homologs, not this organism's own genes.

reaction | equation | compartment | EC | gene rule | PMID
4-Nitrophenylphosphatase | 4-Nitrophenyl phosphate + H2O <-> PNP + Phosphate | cytosol | 3.1.3.1, 3.1.3.2, 3.1.3.41 | suh:SAMSHR1132_07810 | -
vanillin:NAD oxidoreductase | Vanillin + H2O + NAD <-> Vanillate + NADH + 2 H+ | cytosol | 1.2.1.67 | phr:C6569_00880 | -
Acylamide aminohydrolase | Benzamide + H2O -> Benzoate + NH3 | cytosol | 3.5.1.4 | vei:Veis_0353 or lagg:B0E33_10030 | -
Benzoyl phosphate phosphohydrolase | Benzoyl phosphate + H2O -> Phosphate + H+ + Benzoate | cytosol | 3.6.1.7 | suh:SAMSHR1132_12450 | -
rxn07541 | o-Nitrobenzoate + 2 NADPH + 2 H+ <-> o-Hydroxylaminobenzoate + H2O + 2 NADP | cytosol | 1.7.1.- | ag:BAF56676 | -

Genes: suh:SAMSHR1132_07810, phr:C6569_00880, vei:Veis_0353, lagg:B0E33_10030, suh:SAMSHR1132_12450, ag:BAF56676

Subsystem: Aminobenzoate degradation